Pathway: Biosynthesis of siderophore group nonribosomal peptides - Sinorhizobium fredii HH103
KEGG pathway sfh01053
Organism: Sinorhizobium fredii HH103 (Prokaryotes > Bacteria > Alphaproteobacteria > Sinorhizobium)
The steps and any description are KEGG's general ones. This genome's genes are matched to them by orthology.
Class: Metabolism > Metabolism of terpenoids and polyketides

[Reactions]
Isochorismate => Salicylate. Isochorismate <=> Salicylate + Pyruvate (R06602, EC 4.2.99.21). Catalysed by isochorismate pyruvate lyase: pchB (SFHH103_00210).
N-Citryl-spermidine => N8,N'8-Citryl-bis(spermidine). N-Citryl-spermidine + Spermidine + ATP <=> N8,N'8-Citryl-bis(spermidine) + AMP + Diphosphate (R12598, EC 6.3.2.-). Catalysed by 3,4-dihydroxybenzoyl-citryl-spermidine/N-citryl-spermidine--spermidine ligase: SFHH103_01317.
N1-(3,4-Dihydroxybenzoyl)-N8-citryl spermidine => N1-(3,4-Dihydroxybenzoyl)-N8,N'8-citryl-bis(spermidine). N1-(3,4-Dihydroxybenzoyl)-N8-citryl spermidine + Spermidine + ATP <=> N1-(3,4-Dihydroxybenzoyl)-N8,N'8-citryl-bis(spermidine) + AMP + Diphosphate (R12599, EC 6.3.2.-). Catalysed by 3,4-dihydroxybenzoyl-citryl-spermidine/N-citryl-spermidine--spermidine ligase: SFHH103_01317.

[Other genes on the map]
SFHH103_01320: conserved hypothetical protein [K15652; EC 4.2.1.118]
SFHH103_01318: acyl-CoA synthetase [K24110; EC 6.2.1.62]
SFHH103_01319: conserved hypothetical protein [K24112; EC 2.-.-.-]
